Aeromonas_bestiarum_S14_bc14_testmultiplegenomes (TheMEMOLab/SalmonMicrobialGenomeAtlas_SMGA): Glycolysis / Gluconeogenesis
Organism: Aeromonas bestiarum
21 reactions and 35 genes.
The model file names no subsystems; reactions are grouped by the subsystem or pathway that their identifiers have in BiGG, VMH, KEGG or MetaCyc, so a group may be only a fragment of its pathway.

- ATP + Oxaloacetate → ADP + CO2 + Phosphoenolpyruvate in the cytosol. ATP oxaloacetate carboxy lyase transphosphorylatingphosphoenolpyruvate forming (EC 4.1.1.49), encoded by Aeromonas_bestiarum_S14_bc14__testmultiplegenomes.RAST.CDS.1073.
- H+ + ADP + Phosphoenolpyruvate → ATP + Pyruvate in the cytosol. ATP pyruvate 2 O phosphotransferase (EC 2.7.1.40), encoded by Aeromonas_bestiarum_S14_bc14__testmultiplegenomes.RAST.CDS.1960 or Aeromonas_bestiarum_S14_bc14__testmultiplegenomes.RAST.CDS.3785.
- H+ + Thiamine diphosphate + Pyruvate → CO2 + Hydroxy ethyl Thiamin diphosphate in the cytosol. pyruvate thiamin diphosphate acetaldehydetransferase decarboxylating (EC 1.2.4.1, 2.2.1.6, 4.1.1.1), encoded by Aeromonas_bestiarum_S14_bc14__testmultiplegenomes.RAST.CDS.1704 or ((Aeromonas_bestiarum_S14_bc14__testmultiplegenomes.RAST.CDS.424 or Aeromonas_bestiarum_S14_bc14__testmultiplegenomes.RAST.CDS.1424) and (Aeromonas_bestiarum_S14_bc14__testmultiplegenomes.RAST.CDS.425 or Aeromonas_bestiarum_S14_bc14__testmultiplegenomes.RAST.CDS.1422)) or Aeromonas_bestiarum_S14_bc14__testmultiplegenomes.RAST.CDS.73.
- Hydroxy ethyl Thiamin diphosphate + Lipoamide → Thiamine diphosphate + S-Acetyldihydrolipoamide in the cytosol. R03270 (EC 1.2.4.1), encoded by Aeromonas_bestiarum_S14_bc14__testmultiplegenomes.RAST.CDS.73.
- Coenzyme A + S-Acetyldihydrolipoamide → Acetyl-CoA + Dihydrolipoamide in the cytosol. acetyl CoA enzyme N6 dihydrolipoyllysine S acetyltransferase (EC 2.3.1.12), encoded by Aeromonas_bestiarum_S14_bc14__testmultiplegenomes.RAST.CDS.72.
- ADP + Phosphate + Acetyl-CoA → ATP + Coenzyme A + Acetate in the cytosol. Acetate CoA ligase ADP forming (EC 6.2.1.13), encoded by Aeromonas_bestiarum_S14_bc14__testmultiplegenomes.RAST.CDS.2912.
- ATP + Coenzyme A + Acetate → H+ + Diphosphate + AMP + Acetyl-CoA in the cytosol. Acetate CoA ligase AMP forming (EC 6.2.1.1), encoded by Aeromonas_bestiarum_S14_bc14__testmultiplegenomes.RAST.CDS.4070 or Aeromonas_bestiarum_S14_bc14__testmultiplegenomes.RAST.CDS.4071 or Aeromonas_bestiarum_S14_bc14__testmultiplegenomes.RAST.CDS.4072.
- D-Glycerate 2-phosphate ⇌ H2O + Phosphoenolpyruvate in the cytosol. 2 phospho D glycerate hydro lyase phosphoenolpyruvate forming (EC 4.2.1.11), encoded by Aeromonas_bestiarum_S14_bc14__testmultiplegenomes.RAST.CDS.1357.
- Nicotinamide adenine dinucleotide + Ethanol ⇌ H+ + Nicotinamide adenine dinucleotide - reduced + Acetaldehyde in the cytosol. ethanol NAD plus oxidoreductase (EC 1.1.1.1, 1.1.1.71), encoded by (Aeromonas_bestiarum_S14_bc14__testmultiplegenomes.RAST.CDS.2107 or Aeromonas_bestiarum_S14_bc14__testmultiplegenomes.RAST.CDS.3276) or Aeromonas_bestiarum_S14_bc14__testmultiplegenomes.RAST.CDS.2158.
- H2O + Nicotinamide adenine dinucleotide + Acetaldehyde → 2 H+ + Nicotinamide adenine dinucleotide - reduced + Acetate in the cytosol. Acetaldehyde NAD plus oxidoreductase (EC 1.2.1.3, 1.2.1.5), encoded by Aeromonas_bestiarum_S14_bc14__testmultiplegenomes.RAST.CDS.2161 or Aeromonas_bestiarum_S14_bc14__testmultiplegenomes.RAST.CDS.1832 or Aeromonas_bestiarum_S14_bc14__testmultiplegenomes.RAST.CDS.735.
- H2O + Nicotinamide adenine dinucleotide phosphate + Acetaldehyde → 2 H+ + Nicotinamide adenine dinucleotide phosphate - reduced + Acetate in the cytosol. Acetaldehyde NADP plus oxidoreductase (EC 1.2.1.3, 1.2.1.4, 1.2.1.5), encoded by Aeromonas_bestiarum_S14_bc14__testmultiplegenomes.RAST.CDS.1651 or (Aeromonas_bestiarum_S14_bc14__testmultiplegenomes.RAST.CDS.329 or Aeromonas_bestiarum_S14_bc14__testmultiplegenomes.RAST.CDS.1006).
- D-Glucose 6-phosphate → D-Glucose 1-phosphate in the cytosol. alpha D Glucose 1 phosphate 1 6 phosphomutase (EC 5.4.2.2, 5.4.2.5), encoded by Aeromonas_bestiarum_S14_bc14__testmultiplegenomes.RAST.CDS.2190.
- D-Glycerate 2-phosphate ⇌ 3-Phospho-D-glycerate in the cytosol. 2 Phospho D glycerate 2 3 phosphomutase (EC 5.4.2.1, 5.4.2.11, 5.4.2.12), encoded by Aeromonas_bestiarum_S14_bc14__testmultiplegenomes.RAST.CDS.2948 or Aeromonas_bestiarum_S14_bc14__testmultiplegenomes.RAST.CDS.790.
- ATP + 3-Phospho-D-glycerate ⇌ ADP + 3-Phospho-D-glyceroyl phosphate in the cytosol. ATP 3 phospho D glycerate 1 phosphotransferase (EC 2.7.2.3), encoded by Aeromonas_bestiarum_S14_bc14__testmultiplegenomes.RAST.CDS.1316.
- Phosphate + Nicotinamide adenine dinucleotide + Glyceraldehyde 3-phosphate ⇌ H+ + Nicotinamide adenine dinucleotide - reduced + 3-Phospho-D-glyceroyl phosphate in the cytosol. D glyceraldehyde 3 phosphate NAD plus oxidoreductase phosphorylating (EC 1.2.1.12, 1.2.1.59), encoded by Aeromonas_bestiarum_S14_bc14__testmultiplegenomes.RAST.CDS.4373.
- H+ + Nicotinamide adenine dinucleotide phosphate - reduced + 3-Phospho-D-glyceroyl phosphate → Phosphate + Nicotinamide adenine dinucleotide phosphate + Glyceraldehyde 3-phosphate in the cytosol. D glyceraldehyde 3 phosphate NADP plus oxidoreductase phosphorylating (EC 1.2.1.13, 1.2.1.59), encoded by Aeromonas_bestiarum_S14_bc14__testmultiplegenomes.RAST.CDS.4089.
- Glyceraldehyde 3-phosphate ⇌ Dihydroxyacetone phosphate in the cytosol. D glyceraldehyde 3 phosphate aldose ketose isomerase (EC 5.3.1.1), encoded by Aeromonas_bestiarum_S14_bc14__testmultiplegenomes.RAST.CDS.2974 or Aeromonas_bestiarum_S14_bc14__testmultiplegenomes.RAST.CDS.4031.
- D-Glucose ⇌ glc_bD in the cytosol. D glucose 1 epimerase (EC 5.1.3.3), encoded by Aeromonas_bestiarum_S14_bc14__testmultiplegenomes.RAST.CDS.359.
- H2O + Arbutin 6-phosphate → Beta D glucose 6 phosphate + Hydroquinone in the cytosol. Arbutin 6 phosphate glucohydrolase (EC 3.2.1.86), encoded by Aeromonas_bestiarum_S14_bc14__testmultiplegenomes.RAST.CDS.2677.
- Beta D glucose 6 phosphate ⇌ D-Fructose 6-phosphate in the cytosol. beta D Glucose 6 phosphate ketol isomerase (EC 5.3.1.9), encoded by Aeromonas_bestiarum_S14_bc14__testmultiplegenomes.RAST.CDS.652.
- H2O + salc6p → Beta D glucose 6 phosphate + 2 Hydroxymethyl phenol in the cytosol. Salicin 6 phosphate glucohydrolase (EC 3.2.1.86), encoded by Aeromonas_bestiarum_S14_bc14__testmultiplegenomes.RAST.CDS.2677.

Genes: Aeromonas_bestiarum_S14_bc14__testmultiplegenomes.RAST.CDS.1704, Aeromonas_bestiarum_S14_bc14__testmultiplegenomes.RAST.CDS.424, Aeromonas_bestiarum_S14_bc14__testmultiplegenomes.RAST.CDS.1424, Aeromonas_bestiarum_S14_bc14__testmultiplegenomes.RAST.CDS.425, Aeromonas_bestiarum_S14_bc14__testmultiplegenomes.RAST.CDS.1422, Aeromonas_bestiarum_S14_bc14__testmultiplegenomes.RAST.CDS.73, Aeromonas_bestiarum_S14_bc14__testmultiplegenomes.RAST.CDS.1960, Aeromonas_bestiarum_S14_bc14__testmultiplegenomes.RAST.CDS.3785, Aeromonas_bestiarum_S14_bc14__testmultiplegenomes.RAST.CDS.2912, Aeromonas_bestiarum_S14_bc14__testmultiplegenomes.RAST.CDS.4070, Aeromonas_bestiarum_S14_bc14__testmultiplegenomes.RAST.CDS.4071, Aeromonas_bestiarum_S14_bc14__testmultiplegenomes.RAST.CDS.4072, Aeromonas_bestiarum_S14_bc14__testmultiplegenomes.RAST.CDS.1073, Aeromonas_bestiarum_S14_bc14__testmultiplegenomes.RAST.CDS.1357, Aeromonas_bestiarum_S14_bc14__testmultiplegenomes.RAST.CDS.2161, Aeromonas_bestiarum_S14_bc14__testmultiplegenomes.RAST.CDS.1832, Aeromonas_bestiarum_S14_bc14__testmultiplegenomes.RAST.CDS.735, Aeromonas_bestiarum_S14_bc14__testmultiplegenomes.RAST.CDS.1651, Aeromonas_bestiarum_S14_bc14__testmultiplegenomes.RAST.CDS.329, Aeromonas_bestiarum_S14_bc14__testmultiplegenomes.RAST.CDS.1006, Aeromonas_bestiarum_S14_bc14__testmultiplegenomes.RAST.CDS.2107, Aeromonas_bestiarum_S14_bc14__testmultiplegenomes.RAST.CDS.3276, Aeromonas_bestiarum_S14_bc14__testmultiplegenomes.RAST.CDS.2158, Aeromonas_bestiarum_S14_bc14__testmultiplegenomes.RAST.CDS.2190, Aeromonas_bestiarum_S14_bc14__testmultiplegenomes.RAST.CDS.2974, Aeromonas_bestiarum_S14_bc14__testmultiplegenomes.RAST.CDS.4031, Aeromonas_bestiarum_S14_bc14__testmultiplegenomes.RAST.CDS.4373, Aeromonas_bestiarum_S14_bc14__testmultiplegenomes.RAST.CDS.4089, Aeromonas_bestiarum_S14_bc14__testmultiplegenomes.RAST.CDS.1316, Aeromonas_bestiarum_S14_bc14__testmultiplegenomes.RAST.CDS.2948, Aeromonas_bestiarum_S14_bc14__testmultiplegenomes.RAST.CDS.790, Aeromonas_bestiarum_S14_bc14__testmultiplegenomes.RAST.CDS.359, Aeromonas_bestiarum_S14_bc14__testmultiplegenomes.RAST.CDS.72, Aeromonas_bestiarum_S14_bc14__testmultiplegenomes.RAST.CDS.652, Aeromonas_bestiarum_S14_bc14__testmultiplegenomes.RAST.CDS.2677